Gut microbiome atlas model msp_0791: Sphingolipid metabolism
Organism: unclassified Oscillibacter (metagenomic species pangenome msp_0791)
5 reactions.
The model file names no subsystems; reactions are grouped by the subsystem or pathway that their identifiers have in BiGG, VMH, KEGG or MetaCyc, so a group may be only a fragment of its pathway.

1. beta-D-Galactosyl-1,4-beta-D-glucosylceramide galactohydrolase (rxn02409), EC 3.2.1.23
   H2O + LacCer → beta D-Galactose + Glucocerebroside  (cytosol)

2. D-Glucosyl-N-acylsphingosine glucohydrolase (rxn01089), EC 3.2.1.45
   H2O + Glucocerebroside → D-Glucose + Ceramide  (cytosol)

3. Acylneuraminyl hydrolase (rxn02821), EC 3.2.1.18
   H2O + GM4 → Neu5Ac + Cerebroside  (cytosol)

4. Sulfatide sulfohydrolase (rxn06798), EC 3.1.6.1, 3.1.6.8
   H2O + Sulfatide → Sulfate + H+ + Cerebroside  (cytosol)

5. beta-D-Galactosyl-1,4-beta-D-glucosylceramide galactohydrolase (rxn11567), EC 3.2.1.23
   H2O + LacCer → Galactose + Glucocerebroside  (cytosol)